A KEGG organism pathway
Organism: Sulfurimonas aquatica (Prokaryotes > Bacteria > Campylobacterota > Sulfurimonas)
Genes are placed on KEGG's reference pathway by orthology. The organism may not use every step.

Reactions
Phosphatidylcholine => (9Z,12Z,15Z)-Octadecatrienoic acid. Phosphatidylcholine + H2O <=> 1-Acyl-sn-glycero-3-phosphocholine + (9Z,12Z,15Z)-Octadecatrienoic acid (R07859, EC 3.1.1.4). Catalysed by phospholipase A1/A2: GJV85_00125, GJV85_05365.
Phosphatidylcholine => (9Z,12Z,15Z)-Octadecatrienoic acid. Phosphatidylcholine + H2O <=> 2-Acyl-sn-glycero-3-phosphocholine + (9Z,12Z,15Z)-Octadecatrienoic acid (R07860, EC 3.1.1.32). Catalysed by phospholipase A1/A2: GJV85_00125, GJV85_05365.

Compounds on the reference map, across all species
Phosphatidylcholine; (9S,13S,15Z)-12-Oxophyto-10,15-dienoate; (9Z,15Z)-(13S)-12,13-Epoxyoctadeca-9,11,15-trienoic acid; (9S,13S,15Z)-12-Oxo-10,11-dihydrophyto-15-enoate; 13(S)-HPOT; (9Z,12Z,15Z)-Octadecatrienoic acid; (-)-Jasmonic acid; 3-Hexenol; Methyl jasmonate; Stearidonic acid; Traumatic acid; Traumatin; 3-Hexenal; 12-Oxo-9(Z)-dodecenoic acid; 13(S)-HOT; (+)-7-Isojasmonic acid; (+)-7-Isomethyljasmonate; Etherolenic acid; Colnelenic acid; 9(S)-HPOT; 9-Oxononanoic acid; 3,6-Nonadienal; 9,10-EOT; 10-OPDA; 9(S)-HOT; OPC8-CoA; trans-2-Enoyl-OPC8-CoA; 3-Oxo-OPC8-CoA; OPC6-CoA; trans-2-Enoyl-OPC6-CoA; 3-Oxo-OPC6-CoA; OPC4-CoA; trans-2-Enoyl-OPC4-CoA; 3-Oxo-OPC4-CoA; (+)-7-Isojasmonic acid CoA; 2(R)-HPOT; 2(R)-HOT; Heptadecatrienal; Norlinolenic acid; Volicitin; 17-Hydroxylinolenic acid; (3Z)-Hex-3-en-1-yl acetate; 9-Hydroxy-12-oxo-10(E),15(Z)-octadecadienoic acid; 9-Hydroxy-12-oxo-15(Z)-octadecenoic acid

This pathway is alpha-Linolenic acid metabolism - Sulfurimonas aquatica.
KEGG pathway saqt00592
Class: Metabolism > Lipid metabolism
